Pantothenate/CoA biosynthesis in Maribellus comscasis WC007

Genome GCF_009762775.1 (Bacteroidota); 8 of 13 orthologous groups present.

- PanB, Ketopantoate hydroxymethyltransferase (COG0413; EC 2.1.2.11): GM418_RS22215 (WP_158869408.1, 271 aa)
  (6R)-5,10-methylene-5,6,7,8-tetrahydrofolate + 3-methyl-2-oxobutanoate + H2O = 2-dehydropantoate + (6S)-5,6,7,8-tetrahydrofolate
- PanE, Ketopantoate reductase (COG1893; EC 1.1.1.169): GM418_RS19125 (WP_158868846.1, 310 aa)
  (R)-pantoate + NADP(+) = 2-dehydropantoate + NADPH + H(+)
- PanD, Aspartate 1-decarboxylase (COG0853; EC 4.1.1.11): GM418_RS12275 (WP_158866543.1, 116 aa)
  L-aspartate + H(+) = beta-alanine + CO2
- GadA, Aspartate 1-decarboxylase (COG0076; EC 4.1.1.11): GM418_RS16925 (WP_217447504.1, 476 aa)
  L-aspartate + H(+) = beta-alanine + CO2
- PanC, Pantothenate synthetase (pantoate--beta-alanine ligase, AMP-forming) (COG0414; EC 6.3.2.1): GM418_RS12280 (WP_158866546.1, 279 aa)
  (R)-pantoate + beta-alanine + ATP = (R)-pantothenate + AMP + diphosphate + H(+)
- CoaBC, Phosphopantothenoylcysteine synthetase (COG0452; EC 4.1.1.36;EC 6.3.2.5): GM418_RS27370 (WP_158870921.1, 401 aa)
  N-[(R)-4-phosphopantothenoyl]-L-cysteine + H(+) = (R)-4'-phosphopantetheine + CO2; (R)-4'-phosphopantothenate + L-cysteine + CTP = N-[(R)-4-phosphopantothenoyl]-L-cysteine + CMP + diphosphate + H(+)
- CoaD, Phosphopantetheine adenylyltransferase (COG0669; EC 2.7.7.3): GM418_RS06155 (WP_158864203.1, 161 aa)
  (R)-4'-phosphopantetheine + ATP + H(+) = 3'-dephospho-CoA + diphosphate
- CoaE, Dephospho-CoA kinase (COG0237; EC 2.7.1.24): GM418_RS19005 (WP_217447525.1, 199 aa)
  3'-dephospho-CoA + ATP = ADP + CoA + H(+)
Not found in this genome: aPPS (COG1701), CoaA (COG1072), PanK (COG5146), PoK (COG1829), CAB4 (COG1019)
